Pathway: Histidine metabolism - Amyelois transitella (navel orangeworm)
KEGG pathway atra00340
Organism: Amyelois transitella (navel orangeworm) (Eukaryotes > Animals > Insects > Lepidoptera)
The steps and any description are KEGG's general ones. This genome's genes are matched to them by orthology.
Only part of this genome's gene assignments is listed here.
Class: Metabolism > Amino acid metabolism

## Reactions
Imidazole-4-acetaldehyde => Imidazole-4-acetate. Imidazole-4-acetaldehyde + NAD+ + H2O <=> Imidazole-4-acetate + NADH + H+ (R04065, EC 1.2.1.3). Catalysed by aldehyde dehydrogenase family 7 member A1: Aldh7A1 (106138956).
Carnosine => L-Histidine. Carnosine + H2O <=> beta-Alanine + L-Histidine (R01166, EC 3.4.13.18). Catalysed by cytosolic nonspecific dipeptidase: Cndp2 (106138739).
L-Histidine => Histamine. L-Histidine <=> Histamine + CO2 (R01167, EC 4.1.1.22). Catalysed by histidine decarboxylase: Hdc (106129479).
N-Methylhistamine => Methylimidazole acetaldehyde. N-Methylhistamine + H2O + Oxygen <=> Methylimidazole acetaldehyde + Ammonia + Hydrogen peroxide (R04674, EC 1.4.3.4). Catalysed by monoamine oxidase: shps (106132979).
Carnosine => beta-Alanyl-N(pi)-methyl-L-histidine. S-Adenosyl-L-methionine + Carnosine <=> S-Adenosyl-L-homocysteine + beta-Alanyl-N(pi)-methyl-L-histidine (R02144, EC 2.1.1.22). Catalysed by carnosine N-methyltransferase: 106131130.
